A KEGG organism pathway
Organism: Maribacter sp. HTCC2170 (Prokaryotes > Bacteria > Bacteroidota > Maribacter)
Projected from a reference pathway through KEGG orthologs, so not all of it need apply to this organism.

Reactions
- D-Glucose 1-phosphate => dTDP-glucose. dTTP + D-Glucose 1-phosphate <=> Diphosphate + dTDP-glucose (R02328, EC 2.7.7.24). Catalysed by glucose-1-phosphate thymidylyltransferase: FB2170_05810.
- dTDP-glucose => dTDP-4-oxo-6-deoxy-D-glucose. dTDP-glucose <=> dTDP-4-oxo-6-deoxy-D-glucose + H2O (R06513, EC 4.2.1.46). Catalysed by dTDP-glucose 4,6-dehydratase: FB2170_05735, FB2170_05815.

The pathway described above: Acarbose and validamycin biosynthesis - Maribacter sp. HTCC2170
KEGG pathway fbc00525
Class: Metabolism > Biosynthesis of other secondary metabolites
